Purine biosynthesis in methanogenic archaeon ISO4-H5

Genome GCA_001560915.1 (Thermoplasmatota); 15 of 20 orthologous groups present.

- PurF, Glutamine phosphoribosylpyrophosphate amidotransferase (COG0034; EC 2.4.2.14): AR505_0284 (AMH94006.1, 468 aa)
  5-phospho-beta-D-ribosylamine + L-glutamate + diphosphate = 5-phospho-alpha-D-ribose 1-diphosphate + L-glutamine + H2O
- PurD, Phosphoribosylamine-glycine ligase (COG0151; EC 6.3.4.13): AR505_0066 (AMH93788.1, 441 aa)
  5-phospho-beta-D-ribosylamine + glycine + ATP = N(1)-(5-phospho-beta-D-ribosyl)glycinamide + ADP + phosphate + H(+)
- PurN, Folate-dependent phosphoribosylglycinamide formyltransferase (COG0299; EC 2.1.2.2): AR505_0141 (AMH93863.1, 272 aa)
  N(1)-(5-phospho-beta-D-ribosyl)glycinamide + (6R)-10-formyltetrahydrofolate = N(2)-formyl-N(1)-(5-phospho-beta-D-ribosyl)glycinamide + (6S)-5,6,7,8-tetrahydrofolate + H(+)
- PurL1, Phosphoribosylformylglycinamidine (FGAM) synthase, synthetase domain (COG0046; EC 6.3.5.3): AR505_1681 (AMH95396.1, 778 aa)
  N(2)-formyl-N(1)-(5-phospho-beta-D-ribosyl)glycinamide + L-glutamine + ATP + H2O = 2-formamido-N(1)-(5-O-phospho-beta-D-ribosyl)acetamidine + L-glutamate + ADP + phosphate + H(+)
- PurL2, Phosphoribosylformylglycinamidine (FGAM) synthase, glutamine amidotransferase domain (COG0047; EC 6.3.5.3): AR505_1680 (AMH95395.1, 272 aa)
  N(2)-formyl-N(1)-(5-phospho-beta-D-ribosyl)glycinamide + L-glutamine + ATP + H2O = 2-formamido-N(1)-(5-O-phospho-beta-D-ribosyl)acetamidine + L-glutamate + ADP + phosphate + H(+)
- PurS, Phosphoribosylformylglycinamidine (FGAM) synthase, PurS subunit (COG1828; EC 6.3.5.3): AR505_1682 (AMH95397.1, 79 aa)
  N(2)-formyl-N(1)-(5-phospho-beta-D-ribosyl)glycinamide + L-glutamine + ATP + H2O = 2-formamido-N(1)-(5-O-phospho-beta-D-ribosyl)acetamidine + L-glutamate + ADP + phosphate + H(+)
- PurM, Phosphoribosylaminoimidazole (AIR) synthetase (COG0150; EC 6.3.3.1): AR505_0037 (AMH93762.1, 339 aa)
  2-formamido-N(1)-(5-O-phospho-beta-D-ribosyl)acetamidine + ATP = 5-amino-1-(5-phospho-beta-D-ribosyl)imidazole + ADP + phosphate + H(+)
- PurE, Phosphoribosylcarboxyaminoimidazole (NCAIR) mutase (COG0041; EC 5.4.99.18): AR505_1804 (AMH95519.1, 161 aa)
  5-carboxyamino-1-(5-phospho-D-ribosyl)imidazole + H(+) = 5-amino-1-(5-phospho-D-ribosyl)imidazole-4-carboxylate
- PurC, Phosphoribosylaminoimidazole-succinocarboxamide (SAICAR) synthase (COG0152; EC 6.3.2.6): AR505_0622 (AMH94343.1, 300 aa)
  5-amino-1-(5-phospho-D-ribosyl)imidazole-4-carboxylate + L-aspartate + ATP = (2S)-2-[5-amino-1-(5-phospho-beta-D-ribosyl)imidazole-4-carboxamido]succinate + ADP + phosphate + 2 H(+)
- PurB, Adenylosuccinate lyase (COG0015; EC 4.3.2.2): AR505_0742 (AMH94463.1, 455 aa)
  (1) N(6)-(1,2-dicarboxyethyl)-AMP = fumarate + AMP. (2) (2S)-2-[5-amino-1-(5-phospho-beta-D-ribosyl)imidazole-4-carboxamido]succinate = 5-amino-1-(5-phospho-beta-D-ribosyl)imidazole-4-carboxamide + fumarate
- PurH, Phosphoribosylaminoimidazolecarboxamide formyltransferase (AICAR transformylase) (COG0138; EC 2.1.2.3): AR505_1656 (AMH95371.1, 493 aa)
  (6R)-10-formyltetrahydrofolate + 5-amino-1-(5-phospho-beta-D-ribosyl)imidazole-4-carboxamide = 5-formamido-1-(5-phospho-D-ribosyl)imidazole-4-carboxamide + (6S)-5,6,7,8-tetrahydrofolate
- PurP, Phosphoribosylaminoimidazolecarboxamide-formate ligase (FAICAR synthetase) (COG1759; EC 6.3.4.23): AR505_0257 (AMH93979.1, 385 aa), AR505_1667 (AMH95382.1, 357 aa)
  5-amino-1-(5-phospho-beta-D-ribosyl)imidazole-4-carboxamide + formate + ATP = 5-formamido-1-(5-phospho-D-ribosyl)imidazole-4-carboxamide + ADP + phosphate
- PurA, Adenylosuccinate synthase (COG0104; EC 6.3.4.4): AR505_1168 (AMH94883.1, 434 aa)
  IMP + L-aspartate + GTP = N(6)-(1,2-dicarboxyethyl)-AMP + GDP + phosphate + 2 H(+)
- GuaA1, GMP synthase, glutamine amidotransferase domain (COG0518; EC 6.3.5.2): AR505_1802 (AMH95517.1, 191 aa)
  XMP + L-glutamine + ATP + H2O = GMP + L-glutamate + AMP + diphosphate + 2 H(+)
- GuaA2, GMP synthase, PP-ATPase domain/subunit (COG0519; EC 6.3.5.2): AR505_0706 (AMH94427.1, 326 aa), AR505_1803 (AMH95518.1, 320 aa)
  XMP + L-glutamine + ATP + H2O = GMP + L-glutamate + AMP + diphosphate + 2 H(+)
Not found in this genome: PurT (COG0027), PurU (COG0788), PurK (COG0026), PurO (COG3363), GuaB (COG0516)
